Phytohormones > abscisic acid > perception and signalling > signal transducer (RHA2)
Arabidopsis thaliana, MapMan bin assignment (Mercator4 X4, Ensembl Plants 39)

Identifier: 11.1.2.4
Parent bin: Phytohormones > abscisic acid > perception and signalling

Genes assigned to this bin (2):
- RHA2A (RING-H2 finger A2A)
- RHA2B (RING-H2 finger protein 2B)
